Pathway: Two-component system - Neisseria zalophi
KEGG pathway nzl02020
Organism: Neisseria zalophi (Prokaryotes > Bacteria > Betaproteobacteria > Neisseria)
Derived from the reference map by orthology, which does not show that the pathway is active here.
Only part of this genome's gene assignments is listed here.
Class: Environmental Information Processing > Signal transduction

Interactions and regulation (reference wiring, genes placed by orthology)
  Nitrate/Nitrite is linked to D0T92_05505 [narX] (relation type not given).
  Nitrogen is linked to D0T92_03415 [ntrY] (relation type not given).
  D0T92_00545 [pilS] activates rpoN by phosphorylation.

Genes
  D0T92_08780: nitrate reductase subunit alpha [K00370; EC 1.7.5.1, 1.7.99.-]
  narH (D0T92_06545): nitrate reductase subunit beta [K00371; EC 1.7.5.1, 1.7.99.-]
  narI (D0T92_06555): respiratory nitrate reductase subunit gamma [K00374; EC 1.7.5.1, 1.7.99.-]
  ccoN (D0T92_10075): cytochrome-c oxidase, cbb3-type subunit I [K00404; EC 7.1.1.9]
  ccoO (D0T92_10080): cytochrome c oxidase cbb3-type subunit II [K00405]
  ccoP (D0T92_10090): cytochrome c oxidase cbb3-type subunit III [K00406]
  D0T92_10085: cbb3-type cytochrome oxidase subunit 3 [K00407]
  petA (D0T92_02870): ubiquinol-cytochrome c reductase iron-sulfur subunit [K00411; EC 7.1.1.8]
  D0T92_05645: cytochrome ubiquinol oxidase subunit I [K00425; EC 7.1.1.7]
  D0T92_05650: cytochrome d ubiquinol oxidase subunit II [K00426; EC 7.1.1.7]
  D0T92_08735: acetyl-CoA C-acetyltransferase [K00626; EC 2.3.1.9]
  glnD (D0T92_07310): [protein-PII] uridylyltransferase [K00990; EC 2.7.7.59]
  glnA (D0T92_03950): type I glutamate--ammonia ligase [K01915; EC 6.3.1.2]
  dnaA (D0T92_00325): chromosomal replication initiator protein [K02313]
  D0T92_00545: sensor histidine kinase [K02668; EC 2.7.13.3]
  rpoN (D0T92_00050): RNA polymerase sigma-54 factor [K03092]
  D0T92_04860: chemotaxis protein CheA [K03407; EC 2.7.13.3]
  torC (D0T92_03930): trimethylamine-N-oxide reductase (cytochrome c), cytochrome c-type subunit TorC [K03532]
  torD (D0T92_03920): TorA specific chaperone [K03533]
  D0T92_10020: DegQ family serine endoprotease [K04771; EC 3.4.21.107]
  uraH (D0T92_09935): hydroxyisourate hydrolase [K07127; EC 3.5.2.17]
  D0T92_05505: HAMP domain-containing protein [K07673; EC 2.7.13.3]
  torA (D0T92_03925): trimethylamine-N-oxide reductase TorA [K07811; EC 1.7.2.3]
  D0T92_06525: sensor histidine kinase [K08082; EC 2.7.13.3]
  D0T92_03415: PAS domain-containing sensor histidine kinase [K13598; EC 2.7.13.3]
  D0T92_00460: polysaccharide biosynthesis tyrosine autokinase [K16692; EC 2.7.10.3]
  D0T92_00455: low molecular weight phosphotyrosine protein phosphatase [K25307; EC 3.1.3.48]
  D0T92_02725: low molecular weight phosphotyrosine protein phosphatase [K25307; EC 3.1.3.48]
